Organism: Sphingobium fluviale. Proteins placed by automatic annotation (unreviewed entries).

Member: glucose-6-phosphate isomerase (EC 5.3.1.9). Genes: pgi (EQG66_12395, A0A4Q1KHC9)
  alpha-D-glucose 6-phosphate = beta-D-fructose 6-phosphate [RHEA:11816]
Member: triose-phosphate isomerase (EC 5.3.1.1). Genes: tpiA (EQG66_05600, A0A4Q1KJK0)
  D-glyceraldehyde 3-phosphate = dihydroxyacetone phosphate [RHEA:18585]
Member: phosphoenolpyruvate carboxykinase (ATP) (EC 4.1.1.49). Genes: pckA (EQG66_12200, A0A4Q1KE54), pckA (EQG66_01015, A0A4Q1KN75)
  oxaloacetate + ATP = phosphoenolpyruvate + ADP + CO2 [RHEA:18617]

Pathway: gluconeogenesis (carbohydrate biosynthesis) in Sphingobium fluviale.
